Basal transcription factors - Kluyveromyces marxianus
KEGG pathway kmx03022
Organism: Kluyveromyces marxianus (Eukaryotes > Fungi > Ascomycetes > Saccharomycetes)
Derived from the reference map by orthology, which does not show that the pathway is active here.
Class: Genetic Information Processing > Transcription

Genes:
TAF2 (KLMA_10098): transcription initiation factor TFIID subunit 2 [K03128]
TFA2 (KLMA_10360): transcription initiation factor IIE subunit beta [K03137]
TAF1 (KLMA_10501): transcription initiation factor TFIID subunit 1 [K23358; EC 2.3.1.48]
TAF8 (KLMA_10576): transcription initiation factor TFIID subunit 8 [K14649]
TAF5 (KLMA_10761): transcription initiation factor TFIID subunit 5 [K03130]
SPT15 (KLMA_20021): TATA-box-binding protein [K03120]
TAF6 (KLMA_20230): transcription initiation factor TFIID subunit 6 [K03131]
TAF13 (KLMA_20668): transcription initiation factor TFIID subunit 13 [K03127]
TAF14 (KLMA_20805): transcription initiation factor TFIID subunit 14 [K03140]
TFG1 (KLMA_30212): transcription initiation factor IIF subunit alpha [K03138]
RAD3 (KLMA_30290): DNA repair helicase RAD3 [K10844; EC 5.6.2.3]
TFB3 (KLMA_30537): RNA polymerase II transcription factor B subunit 3 [K10842]
TFB1 (KLMA_30547): RNA polymerase II transcription factor B subunit 1 [K03141]
TFG2 (KLMA_40040): transcription initiation factor IIF subunit beta [K03139; EC 5.6.2.-]
TAF3 (KLMA_40329): transcription initiation factor TFIID subunit 3 [K14650]
TAF11 (KLMA_40598): transcription initiation factor TFIID subunit 11 [K03135]
NPL3 (KLMA_40602): heterogeneous nuclear ribonucleoprotein A3 [K14651]
TOA1 (KLMA_50026): transcription initiation factor IIA large subunit [K03122]
TFB2 (KLMA_50042): RNA polymerase II transcription factor B subunit 2 [K03144]
TAF7 (KLMA_50294): transcription initiation factor TFIID subunit 7 [K03132]
SUA7 (KLMA_50380): transcription initiation factor IIB [K03124]
TAF12 (KLMA_50486): transcription initiation factor TFIID subunit 12 [K03126]
TAF10 (KLMA_50525): transcription initiation factor TFIID subunit 10 [K03134]
KIN28 (KLMA_60012): serine/threonine-protein kinase KIN28 [K02202; EC 2.7.11.22, 2.7.11.23]
TAF9 (KLMA_60290): transcription initiation factor TFIID subunit 9 [K03133]
TFA1 (KLMA_60336): transcription initiation factor IIE subunit alpha [K03136]
CCL1 (KLMA_70141): cyclin CCL1 [K06634]
SSL2 (KLMA_70387): DNA repair helicase RAD25 [K10843; EC 5.6.2.4]
SSL1 (KLMA_80072): suppressor of stem-loop protein 1 [K03142]
TOA2 (KLMA_80252): transcription initiation factor IIA small subunit [K03123]
TFB4 (KLMA_80328): RNA polymerase II transcription factor B subunit 4 [K03143]
